Regulon: F511_35656 targets
Species: Dorcoceras hygrometricum
Database: PlantRegMap
Method: promoter motif matches that lie in conserved elements or pass the FunTFBS conservation filter

Targets with a functional binding site (FunTFBS) (65):
F511_37949, F511_23263, F511_00335, F511_04565, F511_41391, F511_31009, F511_23511, F511_33688, F511_32462, F511_29024, F511_33518, F511_20415, F511_30564, F511_33798, F511_34772, F511_30588, F511_30605, F511_35421, F511_28138, F511_19264, F511_38578, F511_07214, F511_37948, F511_35904, F511_29049,
F511_39281, F511_20893, F511_01364, F511_36130, F511_22505, F511_06159, F511_36927, F511_42854, F511_26368, F511_29339, F511_27774, F511_29189, F511_24322, F511_11163, F511_22067, F511_24356, F511_12320, F511_24475, F511_39085, F511_03980, F511_28529, F511_30586, F511_28673, F511_29228, F511_30569,
F511_37273, F511_12608, F511_18240, F511_31953, F511_25972, F511_16608, F511_22624, F511_21651, F511_18606, F511_23289, F511_38000, F511_20761, F511_37101, F511_17915, F511_33794

Targets with a motif in a conserved element (148):
F511_00066 F511_00479 F511_00713 F511_01435 F511_02028 F511_02167 F511_02193 F511_02251 F511_02447 F511_02624 F511_02656 F511_02740 F511_02771 F511_02889 F511_03241 F511_03350 F511_03812 F511_04794 F511_04816 F511_05102 F511_05420 F511_05859 F511_05915 F511_06126 F511_07022
F511_07706 F511_07827 F511_07903 F511_07948 F511_08247 F511_08597 F511_08637 F511_09231 F511_09713 F511_10085 F511_10298 F511_10745 F511_11468 F511_12044 F511_12803 F511_13803 F511_14025 F511_14171 F511_14372 F511_14587 F511_15796 F511_15889 F511_15894 F511_16058 F511_16746
F511_16815 F511_16883 F511_16921 F511_17809 F511_17866 F511_17889 F511_18612 F511_18990 F511_19067 F511_19330 F511_19485 F511_19760 F511_19815 F511_19857 F511_19960 F511_20013 F511_20171 F511_20304 F511_20545 F511_20589 F511_20611 F511_20618 F511_20753 F511_21654 F511_21894
F511_22255 F511_22477 F511_22578 F511_22763 F511_22917 F511_23241 F511_23307 F511_23384 F511_23481 F511_23701 F511_23702 F511_23711 F511_23806 F511_24201 F511_24477 F511_24647 F511_24648 F511_25018 F511_25464 F511_25608 F511_25674 F511_25914 F511_26400 F511_26659 F511_26958
F511_27405 F511_28030 F511_28382 F511_29136 F511_29341 F511_29609 F511_29685 F511_29729 F511_29929 F511_31086 F511_31562 F511_31685 F511_31863 F511_32544 F511_32837 F511_33576 F511_33800 F511_34027 F511_34037 F511_34153 F511_34420 F511_34426 F511_34911 F511_34913 F511_35131
F511_35571 F511_36092 F511_36701 F511_36949 F511_37083 F511_37323 F511_37895 F511_37964 F511_39522 F511_40431 F511_40496 F511_40518 F511_40625 F511_40876 F511_41589 F511_41603 F511_41610 F511_41921 F511_42053 F511_42244 F511_42375 F511_42486 F511_42766
